Lipid metabolism > fatty acid biosynthesis > mitochondrial fatty acid synthase (mtFAS) system > ketoacyl-ACP synthase (mtKAS)
Anthoceros agrestis, MapMan bin assignment (PLAZA 5.0)

Identifier: 5.1.5.5
Parent bin: Lipid metabolism > fatty acid biosynthesis > mitochondrial fatty acid synthase (mtFAS) system

Genes assigned to this bin (1):
- AagrBONN_evm.TU.Sc2ySwM_368.671
